Organism: Neisseria zalophi. Proteins placed by automatic annotation (unreviewed entries).

Member: D-alanine--D-alanine ligase (EC 6.3.2.4). Genes: ddl (D0T92_00630, A0A5J6PWB0)
  2 D-alanine + ATP = D-alanyl-D-alanine + ADP + phosphate + H(+) [RHEA:11224]
Member: UDP-N-acetylmuramate dehydrogenase (EC 1.3.1.98). Genes: murB (D0T92_06780, A0A5J6PVE9)
  UDP-N-acetyl-alpha-D-muramate + NADP(+) = UDP-N-acetyl-3-O-(1-carboxyvinyl)-alpha-D-glucosamine + NADPH + H(+) [RHEA:12248]
Member: glutamate racemase (EC 5.1.1.3). Genes: murI (D0T92_05205, A0A5J6PZ53)
  L-glutamate = D-glutamate [RHEA:12813]
Member: UDP-N-acetylmuramoyl-L-alanine--D-glutamate ligase (EC 6.3.2.9). Genes: murD (D0T92_00650, A0A5J6PRI1)
  UDP-N-acetyl-alpha-D-muramoyl-L-alanine + D-glutamate + ATP = UDP-N-acetyl-alpha-D-muramoyl-L-alanyl-D-glutamate + ADP + phosphate + H(+) [RHEA:16429]
Member: UDP-N-acetylglucosamine 1-carboxyvinyltransferase (EC 2.5.1.7). Genes: murA (D0T92_01050, A0A5J6PW21)
  phosphoenolpyruvate + UDP-N-acetyl-alpha-D-glucosamine = UDP-N-acetyl-3-O-(1-carboxyvinyl)-alpha-D-glucosamine + phosphate [RHEA:18681]
Member: UDP-N-acetylmuramate--L-alanine ligase (EC 6.3.2.8). Genes: murC (D0T92_00635, A0A5J6PXU6)
  UDP-N-acetyl-alpha-D-muramate + L-alanine + ATP = UDP-N-acetyl-alpha-D-muramoyl-L-alanine + ADP + phosphate + H(+) [RHEA:23372]
Member: UDP-N-acetylmuramoyl-L-alanyl-D-glutamate--2,6-diaminopimelate ligase (EC 6.3.2.13). Genes: murE (D0T92_00690, A0A5J6PS72)
  UDP-N-acetyl-alpha-D-muramoyl-L-alanyl-D-glutamate + meso-2,6-diaminopimelate + ATP = UDP-N-acetyl-alpha-D-muramoyl-L-alanyl-gamma-D-glutamyl-meso-2,6-diaminopimelate + ADP + phosphate + H(+) [RHEA:23676]
Member: peptidoglycan glycosyltransferase (EC 2.4.99.28). Genes: D0T92_02570 (A0A5J6PSB8), ftsW (D0T92_00645, A0A5J6PWZ4), mtgA (D0T92_02930, A0A5J6PXG5), rodA (D0T92_08230, A0A5J6Q0E6)
  [GlcNAc-(1->4)-Mur2Ac(oyl-L-Ala-gamma-D-Glu-L-Lys-D-Ala-D-Ala)](n)-di-trans,octa-cis-undecaprenyl diphosphate + beta-D-GlcNAc-(1->4)-Mur2Ac(oyl-L-Ala-gamma-D-Glu-L-Lys-D-Ala-D-Ala)-di-trans,octa-cis-undecaprenyl diphosphate = [GlcNAc-(1->4)-Mur2Ac(oyl-L-Ala-gamma-D-Glu-L-Lys-D-Ala-D-Ala)](n+1)-di-trans,octa-cis-undecaprenyl diphosphate + di-trans,octa-cis-undecaprenyl diphosphate + H(+) [RHEA:23708]
Member: UDP-N-acetylmuramoyl-tripeptide--D-alanyl-D-alanine ligase (EC 6.3.2.10). Genes: murF (D0T92_00675, A0A5J6PVW6)
  D-alanyl-D-alanine + UDP-N-acetyl-alpha-D-muramoyl-L-alanyl-gamma-D-glutamyl-meso-2,6-diaminopimelate + ATP = UDP-N-acetyl-alpha-D-muramoyl-L-alanyl-gamma-D-glutamyl-meso-2,6-diaminopimeloyl-D-alanyl-D-alanine + ADP + phosphate + H(+) [RHEA:28374]
Member: phospho-N-acetylmuramoyl-pentapeptide-transferase (EC 2.7.8.13). Genes: mraY (D0T92_00665, A0A5J6PWI0)
  UDP-N-acetyl-alpha-D-muramoyl-L-alanyl-gamma-D-glutamyl-meso-2,6-diaminopimeloyl-D-alanyl-D-alanine + di-trans,octa-cis-undecaprenyl phosphate = di-trans,octa-cis-undecaprenyl diphospho-N-acetyl-alpha-D-muramoyl-L-alanyl-D-glutamyl-meso-2,6-diaminopimeloyl-D-alanyl-D-alanine + UMP [RHEA:28386]
Member: undecaprenyldiphospho-muramoylpentapeptide beta-N-acetylglucosaminyltransferase (EC 2.4.1.227). Genes: murG (D0T92_00640, A0A5J6PR38)
  di-trans,octa-cis-undecaprenyl diphospho-N-acetyl-alpha-D-muramoyl-L-alanyl-D-glutamyl-meso-2,6-diaminopimeloyl-D-alanyl-D-alanine + UDP-N-acetyl-alpha-D-glucosamine = di-trans,octa-cis-undecaprenyl diphospho-[N-acetyl-alpha-D-glucosaminyl-(1->4)]-N-acetyl-alpha-D-muramoyl-L-alanyl-D-glutamyl-meso-2,6-diaminopimeloyl-D-alanyl-D-alanine + UDP + H(+) [RHEA:31227]
Other members. Genes: mrdA (D0T92_08235, A0A5J6PUR2), murJ (D0T92_09540, A0A5J6PVC3), penA (D0T92_00695, A0A5J6PWC2), D0T92_05365 (A0A5J6PWW6), D0T92_02510 (A0A5J6PXX8)

Pathway: peptidoglycan biosynthesis (cell wall biogenesis) in Neisseria zalophi.
